Cellular respiration > tricarboxylic acid cycle > succinyl-CoA ligase heterodimer
Lonicera japonica, MapMan bin assignment (PLAZA 5.0)

Identifier: 2.3.5
Parent bin: Cellular respiration > tricarboxylic acid cycle
Child terms with annotated genes: Cellular respiration > tricarboxylic acid cycle > succinyl-CoA ligase heterodimer > subunit alpha (1); Cellular respiration > tricarboxylic acid cycle > succinyl-CoA ligase heterodimer > subunit beta (1)

Cellular respiration > tricarboxylic acid cycle > succinyl-CoA ligase heterodimer > subunit alpha (1):
- Lj3A848T56

Cellular respiration > tricarboxylic acid cycle > succinyl-CoA ligase heterodimer > subunit beta (1):
- Lj1A71T65
